Organism: Chenopodium quinoa
Source: MapMan bin assignment (MapMan store resource 546)

Galacturonokinase (2):
aur62033244-ra, aur62021329-ra

MapMan bin: Carbohydrate metabolism > nucleotide sugar biosynthesis > UDP-D-galacturonic acid biosynthesis > salvage biosynthesis
Identifier: 3.13.4.2
Parent bin: Carbohydrate metabolism > nucleotide sugar biosynthesis > UDP-D-galacturonic acid biosynthesis
Child terms with annotated genes: Carbohydrate metabolism > nucleotide sugar biosynthesis > UDP-D-galacturonic acid biosynthesis > salvage biosynthesis > galacturonokinase (2)
